5-phospho-alpha-D-ribose 1-diphosphate biosynthesis in Sphingomonas aerolata

Class: Metabolic intermediate biosynthesis. Proteins placed by automatic annotation (unreviewed entries).

Sub-pathway: 5-phospho-alpha-D-ribose 1-diphosphate from D-ribose 5-phosphate (route I)
Step 1 of 1: ribose-phosphate diphosphokinase (EC 2.7.6.1). Genes: prs (C8J24_1251, A0A2T4YVK7)
  D-ribose 5-phosphate + ATP = 5-phospho-alpha-D-ribose 1-diphosphate + AMP + H(+) [RHEA:15609]
